EMBL GEMs Clostridium cellulovorans 743B: Lysine biosynthesis
Organism: Clostridium cellulovorans 743B
3 reactions and 2 genes.
The model file names no subsystems; reactions are grouped by the subsystem or pathway that their identifiers have in BiGG, VMH, KEGG or MetaCyc, so a group may be only a fragment of its pathway.

1. L-2,3,4,5-tetrahydrodipicolinate N2-acetyltransferase (THPAT), EC 2.3.1.89
   Acetyl-CoA + H2O + 2,3,4,5-Tetrahydrodipicolinate => Coenzyme A + N-Acetyl-L-2-amino-6-oxopimelate  (cytosol)
   Genes: WP_010074444.1

2. E N-acetyl-L,L-diaminopimelate aminotransferase (ADAPAT), EC 2.6.1.-
   L-Glutamate + N-Acetyl-L-2-amino-6-oxopimelate <=> 2-Oxoglutarate + N6-Acetyl-LL-2,6-diaminoheptanedioate  (cytosol)
   Genes: WP_010074059.1

3. N-acetyl-L,L-diaminopimelate deacetylase (DAPDA), EC 3.5.1.47
   H2O + N6-Acetyl-LL-2,6-diaminoheptanedioate <=> LL-2,6-Diaminoheptanedioate + Acetate  (cytosol)

Genes: WP_010074059.1, WP_010074444.1